L-tryptophan biosynthesis in Halorubrum saccharovorum

Class: Amino-acid biosynthesis. Proteins placed by automatic annotation (unreviewed entries).

Sub-pathway: L-tryptophan from chorismate
Step 5 of 5: tryptophan synthase (EC 4.2.1.20). Genes: trpB (FK85_24060, A0A0F8BIA0), trpA (FK85_24065, A0A0F8D6V3)
  (1S,2R)-1-C-(indol-3-yl)glycerol 3-phosphate + L-serine = D-glyceraldehyde 3-phosphate + L-tryptophan + H2O [RHEA:10532]
